A KEGG organism pathway
Organism: Formosa sp. Hel1_33_131 (Prokaryotes > Bacteria > Bacteroidota > Formosa)
Genes are placed on KEGG's reference pathway by orthology. The organism may not use every step.

## Genes
FORMB_03730: DNA polymerase III epsilon subunit [K02342; EC 2.7.7.7]
FORMB_21710: DNA polymerase III epsilon subunit [K02342; EC 2.7.7.7]
FORMB_19760: DNA polymerase III alpha subunit [K02337; EC 2.7.7.7]
FORMB_25910: DNA polymerase III subunits gamma and tau [K02343; EC 2.7.7.7]
FORMB_12740: DNA polymerase III delta prime subunit [K02341; EC 2.7.7.7]
FORMB_01390: DNA polymerase III delta subunit [K02340; EC 2.7.7.7]
dnaN (FORMB_00010): DNA polymerase III beta subunit [K02338; EC 2.7.7.7]
FORMB_04540: replicative DNA helicase [K02314; EC 5.6.2.3]
FORMB_16100: DNA primase [K02316; EC 2.7.7.101]
FORMB_19150: DNA primase [K02316; EC 2.7.7.101]
FORMB_15830: single-stranded DNA-binding protein [K03111]
FORMB_20140: single-stranded DNA-binding protein [K03111]
FORMB_11780: ribonuclease H [K03469; EC 3.1.26.4]
rnhB (FORMB_17530): ribonuclease HII [K03470; EC 3.1.26.4]
FORMB_03990: NAD-dependent DNA ligase LigA [K01972; EC 6.5.1.2]

The pathway described above: DNA replication - Formosa sp. Hel1_33_131
KEGG pathway for03030
Class: Genetic Information Processing > Replication and repair
